A KEGG organism pathway
Organism: Martelella endophytica (Prokaryotes > Bacteria > Alphaproteobacteria > Martelella)
The steps and any description are KEGG's general ones. This genome's genes are matched to them by orthology.

Reaction sequence 1:
(1) L-Aspartate => 4-Phospho-L-aspartate. ATP + L-Aspartate <=> ADP + 4-Phospho-L-aspartate (R00480, EC 2.7.2.4). Catalysed by aspartate kinase: TM49_02380.
(2) 4-Phospho-L-aspartate => L-Aspartate 4-semialdehyde. L-Aspartate 4-semialdehyde + Orthophosphate + NADP+ <=> 4-Phospho-L-aspartate + NADPH + H+ (R02291, EC 1.2.1.11). Catalysed by aspartate-semialdehyde dehydrogenase: TM49_21025.
(3) L-Aspartate 4-semialdehyde <=> L-Homoserine. L-Homoserine + NAD+ <=> L-Aspartate 4-semialdehyde + NADH + H+ (R01773, EC 1.1.1.3). Catalysed by homoserine dehydrogenase: TM49_17655. Alternatively: L-Homoserine + NADP+ <=> L-Aspartate 4-semialdehyde + NADPH + H+ (R01775, EC 1.1.1.3). Catalysed by homoserine dehydrogenase: TM49_17655.
(4) L-Homoserine => O-Phospho-L-homoserine. ATP + L-Homoserine <=> ADP + O-Phospho-L-homoserine (R01771, EC 2.7.1.39). Catalysed by homoserine kinase type II: TM49_10930.
(5) O-Phospho-L-homoserine => L-Threonine. O-Phospho-L-homoserine + H2O <=> L-Threonine + Orthophosphate (R01466, EC 4.2.3.1). Catalysed by threonine synthase: TM49_12970.

Reaction sequence 2:
(1) Betaine => N,N-Dimethylglycine. Betaine + NADH + H+ + Oxygen <=> N,N-Dimethylglycine + NAD+ + Formaldehyde + H2O (R13016, EC 1.14.13.251). Catalysed by glycine betaine monooxygenase A: TM49_05485; glycine betaine monooxygenase B: TM49_05480.
(2) N,N-Dimethylglycine => Sarcosine. N,N-Dimethylglycine + Tetrahydrofolate + Electron-transferring flavoprotein <=> Sarcosine + 5,10-Methylenetetrahydrofolate + Reduced electron-transferring flavoprotein (R01565, EC 1.5.8.4). Catalysed by dimethylglycine dehydrogenase: TM49_20070.
(3) Sarcosine => Glycine. Sarcosine + H2O + Oxygen <=> Glycine + Formaldehyde + Hydrogen peroxide (R00610, EC 1.5.3.1). Catalysed by sarcosine oxidase, subunit alpha: TM49_01155; sarcosine oxidase, subunit beta: TM49_01170; sarcosine oxidase, subunit delta: TM49_01160; sarcosine oxidase, subunit gamma: TM49_01150. Alternatively: Sarcosine + Tetrahydrofolate + Oxygen <=> Glycine + 5,10-Methylenetetrahydrofolate + Hydrogen peroxide (R12967, EC 1.5.3.24). Catalysed by sarcosine oxidase, subunit alpha: TM49_01155; sarcosine oxidase, subunit beta: TM49_01170; sarcosine oxidase, subunit delta: TM49_01160; sarcosine oxidase, subunit gamma: TM49_01150.
(4) Glycine <=> L-Serine. 5,10-Methylenetetrahydrofolate + Glycine + H2O <=> Tetrahydrofolate + L-Serine (R00945, EC 2.1.2.1). Catalysed by glycine hydroxymethyltransferase: glyA (TM49_21575).
(5) L-Serine => Pyruvate. L-Serine <=> Pyruvate + Ammonia (R00220, EC 4.3.1.17, 4.3.1.19). Catalysed by L-serine dehydratase: TM49_18355; threonine dehydratase: TM49_13405, TM49_16070.

Reaction sequence 3:
(1) 3-Phospho-D-glycerate <=> 3-Phosphonooxypyruvate. 3-Phospho-D-glycerate + NAD+ <=> 3-Phosphonooxypyruvate + NADH + H+ (R01513, EC 1.1.1.95). Catalysed by D-3-phosphoglycerate dehydrogenase / 2-oxoglutarate reductase: TM49_18470.
(2) 3-Phosphonooxypyruvate <=> O-Phospho-L-serine. O-Phospho-L-serine + 2-Oxoglutarate <=> 3-Phosphonooxypyruvate + L-Glutamate (R04173, EC 2.6.1.52). Catalysed by phosphoserine aminotransferase: TM49_18475.
(3) O-Phospho-L-serine => L-Serine. O-Phospho-L-serine + H2O <=> L-Serine + Orthophosphate (R00582, EC 3.1.3.3). Catalysed by phosphoserine phosphatase: TM49_15090.

Reaction sequence 4:
(1) Choline => Betaine aldehyde. Choline + Acceptor <=> Betaine aldehyde + Reduced acceptor (R01025, EC 1.1.99.1). Catalysed by choline dehydrogenase: TM49_05240.
(2) Betaine aldehyde => Betaine. Betaine aldehyde + NAD+ + H2O <=> Betaine + NADH + 2 H+ (R02565, EC 1.2.1.8). Catalysed by betaine-aldehyde dehydrogenase: TM49_05245. Alternatively: Betaine aldehyde + NADP+ + H2O <=> Betaine + NADPH + 2 H+ (R02566, EC 1.2.1.8). Catalysed by betaine-aldehyde dehydrogenase: TM49_05245.

Reaction sequence 5:
(1) Glycine + Lipoylprotein <=> [Protein]-S8-aminomethyldihydrolipoyllysine + CO2 (R03425, EC 1.4.4.2). Catalysed by glycine cleavage system P protein (glycine dehydrogenase): TM49_16005.
(2) [Protein]-S8-aminomethyldihydrolipoyllysine + Tetrahydrofolate <=> Dihydrolipoylprotein + 5,10-Methylenetetrahydrofolate + Ammonia (R04125, EC 2.1.2.10). Catalysed by glycine cleavage system T protein (aminomethyltransferase): gcvT (TM49_16015).
(3) Dihydrolipoylprotein => Lipoylprotein. Dihydrolipoylprotein + NAD+ <=> Lipoylprotein + NADH + H+ (R03815, EC 1.8.1.4). Catalysed by dihydrolipoyl dehydrogenase: TM49_11060, TM49_16585.
(4) From the substrate of step 2: Glycine + Tetrahydrofolate => Ammonia + 5,10-Methylenetetrahydrofolate. Glycine + Tetrahydrofolate + NAD+ <=> 5,10-Methylenetetrahydrofolate + Ammonia + CO2 + NADH + H+ (R01221, EC 1.4.1.27). Catalysed by glycine cleavage system P protein (glycine dehydrogenase): TM49_16005; dihydrolipoyl dehydrogenase: TM49_11060, TM49_16585; glycine cleavage system T protein (aminomethyltransferase): gcvT; glycine cleavage system H protein: TM49_16010.

Reaction sequence 6 (genes listed for only part of it):
(1) Ectoine => N(alpha)-Acetyl-L-2,4-diaminobutyrate. Ectoine + H2O <=> N(alpha)-Acetyl-L-2,4-diaminobutyrate (R09800, EC 3.5.4.44). Catalysed by ectoine hydrolase: TM49_08170.
(2) N(alpha)-Acetyl-L-2,4-diaminobutyrate => L-2,4-Diaminobutanoate. Reaction R09801. No gene is listed for this step.
(3) L-2,4-Diaminobutanoate => L-Aspartate 4-semialdehyde. L-Glutamate + L-Aspartate 4-semialdehyde <=> 2-Oxoglutarate + L-2,4-Diaminobutanoate (R06977, EC 2.6.1.76). Catalysed by L-2,4-diaminobutyrate transaminase: TM49_08165.
(4) L-Aspartate 4-semialdehyde => L-Aspartate. Reaction R09805. No gene is listed for this step.

Further reactions:
5-Hydroxyectoine <=> (2S,3S)-2-Acetamido-3-hydroxy-4-aminobutyrate. 5-Hydroxyectoine + H2O <=> (2S,3S)-2-Acetamido-3-hydroxy-4-aminobutyrate (R13638, EC 3.5.4.44). Catalysed by ectoine hydrolase: TM49_08170.
L-Threonine <=> Glycine. L-Threonine <=> Glycine + Acetaldehyde (R00751, EC 4.1.2.48). Catalysed by threonine aldolase: TM49_01405.
Creatine => Sarcosine. Creatine + H2O <=> Sarcosine + Urea (R01566, EC 3.5.3.3). Catalysed by creatinase: TM49_10610.
Glycine => 5-Aminolevulinate. Succinyl-CoA + Glycine <=> 5-Aminolevulinate + CoA + CO2 (R00830, EC 2.3.1.37). Catalysed by 5-aminolevulinate synthase: TM49_08770.
Glycine <=> L-Allothreonine. L-Allothreonine <=> Glycine + Acetaldehyde (R06171, EC 4.1.2.48). Catalysed by threonine aldolase: TM49_01405.
L-Threonine => 2-Oxobutanoate. L-Threonine <=> 2-Oxobutanoate + Ammonia (R00996, EC 4.3.1.19). Catalysed by threonine dehydratase: TM49_13405, TM49_16070.
L-Serine => Phosphatidylserine. CDP-diacylglycerol + L-Serine <=> CMP + Phosphatidylserine (R01800, EC 2.7.8.8). Catalysed by CDP-diacylglycerol---serine O-phosphatidyltransferase: TM49_14495.
L-Serine => L-Tryptophan. L-Serine + Indoleglycerol phosphate <=> L-Tryptophan + D-Glyceraldehyde 3-phosphate + H2O (R02722, EC 4.2.1.20). Catalysed by tryptophan synthase alpha chain: trpA (TM49_05045); tryptophan synthase beta chain: TM49_05035.
D-Glycerate <=> Hydroxypyruvate. D-Glycerate + NAD+ <=> Hydroxypyruvate + NADH + H+ (R01388, EC 1.1.1.81). Catalysed by glyoxylate/hydroxypyruvate reductase: TM49_03635.
D-Glycerate <=> Hydroxypyruvate. D-Glycerate + NADP+ <=> Hydroxypyruvate + NADPH + H+ (R01392, EC 1.1.1.79, 1.1.1.81). Catalysed by glyoxylate/hydroxypyruvate reductase: TM49_03635.
D-Glycerate => 2-Phospho-D-glycerate. D-Glycerate + ATP <=> 2-Phospho-D-glycerate + ADP (R08572, EC 2.7.1.165). Catalysed by glycerate 2-kinase: TM49_21050.
2-Phospho-D-glycerate <=> 3-Phospho-D-glycerate (R01518, EC 5.4.2.11). Catalysed by 2,3-bisphosphoglycerate-dependent phosphoglycerate mutase: TM49_02555.

Name of this pathway: Glycine, serine and threonine metabolism - Martelella endophytica
KEGG pathway mey00260
Class: Metabolism > Amino acid metabolism

Serine is derived from 3-phospho-D-glycerate, an intermediate of glycolysis, and glycine is derived from serine. Threonine is an essential amino acid, which animals cannot synthesize. In bacteria and plants, threonine is derived from aspartate.

Modules complete in this genome:
Serine biosynthesis, glycerate-3P => serine (M00020)
Threonine biosynthesis, aspartate => homoserine => threonine (M00018)
Betaine biosynthesis, choline => betaine (M00555)
Glycine cleavage system (M00621)
Betaine degradation, bacteria, betaine => pyruvate (M00975)
